IMP biosynthesis via de novo pathway in Devosia crocina

Class: Purine metabolism. Proteins placed by automatic annotation (unreviewed entries).

Sub-pathway: IMP from 5-formamido-1-(5-phospho-D-ribosyl)imidazole-4-carboxamide
Step 1 of 1: IMP cyclohydrolase (EC 3.5.4.10); phosphoribosylaminoimidazolecarboxamide formyltransferase (EC 2.1.2.3). Genes: purH (SAMN05216456_2953, A0A1I7NS50)
  IMP + H2O = 5-formamido-1-(5-phospho-D-ribosyl)imidazole-4-carboxamide [RHEA:18445]
  (6R)-10-formyltetrahydrofolate + 5-amino-1-(5-phospho-beta-D-ribosyl)imidazole-4-carboxamide = 5-formamido-1-(5-phospho-D-ribosyl)imidazole-4-carboxamide + (6S)-5,6,7,8-tetrahydrofolate [RHEA:22192]

Sub-pathway: N(1)-(5-phospho-D-ribosyl)glycinamide from 5-phospho-alpha-D-ribose 1-diphosphate
Step 1 of 2: amidophosphoribosyltransferase (EC 2.4.2.14). Genes: purF (SAMN05216456_2128, A0A1I7NKY3)
  5-phospho-beta-D-ribosylamine + L-glutamate + diphosphate = 5-phospho-alpha-D-ribose 1-diphosphate + L-glutamine + H2O [RHEA:14905]
Step 2 of 2: phosphoribosylamine--glycine ligase (EC 6.3.4.13). Genes: purD (SAMN05216456_2452, A0A1I7NNX3)
  5-phospho-beta-D-ribosylamine + glycine + ATP = N(1)-(5-phospho-beta-D-ribosyl)glycinamide + ADP + phosphate + H(+) [RHEA:17453]

Sub-pathway: N(2)-formyl-N(1)-(5-phospho-D-ribosyl)glycinamide from N(1)-(5-phospho-D-ribosyl)glycinamide (10-formyl THF route)
Step 1 of 1: phosphoribosylglycinamide formyltransferase 1 (EC 2.1.2.2). Genes: purN (SAMN05216456_1508, A0A1I7NBR0)
  N(1)-(5-phospho-beta-D-ribosyl)glycinamide + (6R)-10-formyltetrahydrofolate = N(2)-formyl-N(1)-(5-phospho-beta-D-ribosyl)glycinamide + (6S)-5,6,7,8-tetrahydrofolate + H(+) [RHEA:15053]

Sub-pathway: 5-amino-1-(5-phospho-D-ribosyl)imidazole from N(2)-formyl-N(1)-(5-phospho-D-ribosyl)glycinamide
Step 1 of 2: phosphoribosylformylglycinamidine synthase (EC 6.3.5.3). Genes: purL (SAMN05216456_1177, A0A1I7N8G3), purS (SAMN05216456_1182, A0A1I7N8G7)
  N(2)-formyl-N(1)-(5-phospho-beta-D-ribosyl)glycinamide + L-glutamine + ATP + H2O = 2-formamido-N(1)-(5-O-phospho-beta-D-ribosyl)acetamidine + L-glutamate + ADP + phosphate + H(+) [RHEA:17129]
Step 1 of 2: phosphoribosylformylglycinamidine synthase (EC 6.3.5.3); glutaminase (EC 3.5.1.2). Genes: purQ (SAMN05216456_1179, A0A1I7N8C5)
  N(2)-formyl-N(1)-(5-phospho-beta-D-ribosyl)glycinamide + L-glutamine + ATP + H2O = 2-formamido-N(1)-(5-O-phospho-beta-D-ribosyl)acetamidine + L-glutamate + ADP + phosphate + H(+) [RHEA:17129]
  L-glutamine + H2O = L-glutamate + NH4(+) [RHEA:15889]
Step 2 of 2: phosphoribosylformylglycinamidine cyclo-ligase (EC 6.3.3.1). Genes: purM (SAMN05216456_1507, A0A1I7NBB9)
  2-formamido-N(1)-(5-O-phospho-beta-D-ribosyl)acetamidine + ATP = 5-amino-1-(5-phospho-beta-D-ribosyl)imidazole + ADP + phosphate + H(+) [RHEA:23032]

Sub-pathway: 5-amino-1-(5-phospho-D-ribosyl)imidazole-4-carboxylate from 5-amino-1-(5-phospho-D-ribosyl)imidazole (N5-CAIR route)
Step 1 of 2: 5-(carboxyamino)imidazole ribonucleotide synthase (EC 6.3.4.18). Genes: purK (SAMN05216456_0144, A0A1I7MWY9)
  5-amino-1-(5-phospho-beta-D-ribosyl)imidazole + hydrogencarbonate + ATP = 5-carboxyamino-1-(5-phospho-D-ribosyl)imidazole + ADP + phosphate + 2 H(+) [RHEA:19317]
Step 2 of 2: 5-(carboxyamino)imidazole ribonucleotide mutase (EC 5.4.99.18). Genes: purE (SAMN05216456_0143, A0A1I7MX24)
  5-carboxyamino-1-(5-phospho-D-ribosyl)imidazole + H(+) = 5-amino-1-(5-phospho-D-ribosyl)imidazole-4-carboxylate [RHEA:13193]

Sub-pathway: 5-amino-1-(5-phospho-D-ribosyl)imidazole-4-carboxamide from 5-amino-1-(5-phospho-D-ribosyl)imidazole-4-carboxylate
Step 1 of 2: phosphoribosylaminoimidazolesuccinocarboxamide synthase (EC 6.3.2.6). Genes: purC (SAMN05216456_1183, A0A1I7N8E9)
  5-amino-1-(5-phospho-D-ribosyl)imidazole-4-carboxylate + L-aspartate + ATP = (2S)-2-[5-amino-1-(5-phospho-beta-D-ribosyl)imidazole-4-carboxamido]succinate + ADP + phosphate + 2 H(+) [RHEA:22628]
Step 2 of 2: adenylosuccinate lyase (EC 4.3.2.2). Genes: SAMN05216456_1186 (A0A1I7N8H7)
  (2S)-2-[5-amino-1-(5-phospho-beta-D-ribosyl)imidazole-4-carboxamido]succinate = 5-amino-1-(5-phospho-beta-D-ribosyl)imidazole-4-carboxamide + fumarate [RHEA:23920]
  N(6)-(1,2-dicarboxyethyl)-AMP = fumarate + AMP [RHEA:16853]

Sub-pathway: formate from 10-formyl-5,6,7,8-tetrahydrofolate
Step 1 of 1: formyltetrahydrofolate deformylase (EC 3.5.1.10). Genes: purU (SAMN05216456_2797, A0A1I7NRF9)
  (6R)-10-formyltetrahydrofolate + H2O = (6S)-5,6,7,8-tetrahydrofolate + formate + H(+) [RHEA:19833]
